Menaquinone biosynthesis in Clostridium thermobutyricum

Class: Quinol/quinone metabolism. Proteins placed by automatic annotation (unreviewed entries).

Other members. Genes: HMPREF1092_01098 (N9Y135)
